A KEGG organism pathway
Organism: Arvicanthis niloticus (African grass rat) (Eukaryotes > Animals > Mammals > Rodents)
The steps and any description are KEGG's general ones. This genome's genes are matched to them by orthology.

Interactions and regulation (reference wiring, genes placed by orthology):
- Dopamine activates Drd2, Drd1, Drd5 and Drd3/Drd4.
- Drd2 indirectly inhibits Th.
- Drd5 activates Gnaq and Gnal/117703732 [GNAS]/117703734 [GNAS].
- Gnal/117703732 [GNAS]/117703734 [GNAS] activates Adcy5.
- Adcy5 activates 3',5'-Cyclic AMP.
- 3',5'-Cyclic AMP activates Prkacb/Prkaca.
- Prkacb/Prkaca activates Creb1 group (Creb1, Atf2, Atf4, Creb3l3, Creb3l1, Creb3l4, Creb3, Creb3l2, Creb5, Atf6b), Ppp1r1b, Cacna1c/Cacna1d, Grin2a/Grin2b and Gria1/Gria2/Gria3 by phosphorylation.
- Prkacb/Prkaca indirectly activates Mapk12 group (Mapk12, Mapk11, Mapk14, Mapk13, Mapk8, Mapk9).
- Prkacb/Prkaca inhibits Scn1a by phosphorylation.
- Mapk12 group activates Fos.
- Ppp1r1b inhibits Ppp1ca/Ppp1cb/Ppp1cc.
- Ppp1ca/Ppp1cb/Ppp1cc inhibits Cacna1c/Cacna1d, Grin2a/Grin2b and Gria1/Gria2/Gria3 by dephosphorylation.
- Gnaq activates Plcb4 group (Plcb4, Plcb1, Plcb2, Plcb3).
- Plcb4 group activates D-myo-Inositol 1,4,5-trisphosphate and Diacylglycerol.
- D-myo-Inositol 1,4,5-trisphosphate activates Itpr1/Itpr2/Itpr3.
- Diacylglycerol activates Prkca/Prkcb/Prkcg.
- Prkca/Prkcb/Prkcg activates Fos.
- Drd1 activates Gnaq and Gnal/117703732 [GNAS]/117703734 [GNAS].
- Drd1 binds Caly.
- Drd2 activates Slc6a3.
- Drd2 activates Gnai2 group (Gnai2, Gnai3, Gnai1, Gnao1, Gnb1, Gnb2, Gnb3, Gnb4, Gnb5, Gng2, Gng3, Gng4, Gng5, Gng7, Gng8, Gng10, Gng11, Gng12, Gng14, Gng13, Gngt1, Gngt2, 117696108 [GNG5], 117709797 [GNG13], 117702509 [GNGT2]) and the complex of Arrb1/Arrb2 + Ppp2ca group (Ppp2ca, Ppp2cb, Ppp2r1b, Ppp2r1a, Ppp2r2a, Ppp2r2d, Ppp2r2c, Ppp2r2b, Ppp2r3a, Ppp2r3b, Ppp2r3c, Ppp2r5e, Ppp2r5c, Ppp2r5b, Ppp2r5a, Ppp2r5d, 117712739 [PPP2R5]).
- Gnai2 group activates Kcnj3 group (Kcnj3, Kcnj6, Kcnj9, Kcnj5) and Plcb4 group.
- Gnai2 group inhibits Cacna1a/Cacna1b, Scn1a and Adcy5.
- Drd3/Drd4 activates Gnai2 group.
- Calcium cation activates Calm1 group (Calm1, Calml4, Calm3, Calml3, Calml5, Calm2, 117715216 [CALM], 117722538 [CALM]), Prkca/Prkcb/Prkcg and Creb1 group.
- Calm1 group activates Ppp3cb/Ppp3cc/Ppp3ca and Camk2g group (Camk2g, Camk2d, Camk2b, Camk2a).
- Ppp3cb/Ppp3cc/Ppp3ca inhibits Ppp1r1b and Cacna1c/Cacna1d by dephosphorylation.
- Ppp2ca group inhibits Akt1/Akt2/Akt3 by dephosphorylation.
- Akt1/Akt2/Akt3 inhibits Gsk3a/Gsk3b by phosphorylation.
- Gsk3a/Gsk3b indirectly inhibits Grin2a/Grin2b and the complex of Kif5a/Kif5c/Kif5b + Gria1/Gria2/Gria3.
- Gsk3a/Gsk3b indirectly activates the complex of Clock + Bmal1.

Genes:
- Maoa (117694748): amine oxidase [flavin-containing] A [K00274; EC 1.4.3.4]
- Maob (117695517): amine oxidase [flavin-containing] B [K00274; EC 1.4.3.4]
- Th (117721049): tyrosine 3-monooxygenase isoform X1 [K00501; EC 1.14.16.2]
- 117704959: transmembrane O-methyltransferase homolog [K00545; EC 2.1.1.6]
- Comt (117717879): catechol O-methyltransferase [K00545; EC 2.1.1.6]
- Ddc (117712803): aromatic-L-amino-acid decarboxylase [K01593; EC 4.1.1.28, 4.1.1.105]
- Calm1 (117697522): calmodulin-1 [K02183]
- Calml4 (117699053): calmodulin-like protein 4 isoform X1 [K02183]
- Calm3 (117700456): calmodulin-3 [K02183]
- Calml3 (117713333): calmodulin-like protein 3 [K02183]
- Calml5 (117713892): calmodulin-like protein 5 [K02183]
- 117715216: calmodulin [K02183]
- Calm2 (117716931): calmodulin-2 [K02183]
- 117722538: calmodulin [K02183]
- Calm1 (143436876): calmodulin-1 [K02183]
- Calml4 (143439388): calmodulin-like protein 4 isoform X1 [K02183]
- Calm3 (143440491): calmodulin-3 [K02183]
- Clock (117712510): circadian locomoter output cycles protein kaput isoform X1 [K02223; EC 2.3.1.48]
- Bmal1 (117710229): basic helix-loop-helix ARNT-like protein 1 isoform X1 [K02296]
- Prkca (117709948): protein kinase C alpha type isoform X1 [K02677; EC 2.7.11.13]
- Gsk3b (117718295): glycogen synthase kinase-3 beta isoform X1 [K03083; EC 2.7.11.26]
- Ppp2r1b (117699505): serine/threonine-protein phosphatase 2A 65 kDa regulatory subunit A beta isoform isoform X1 [K03456]
- Ppp2r1a (117700879): serine/threonine-protein phosphatase 2A 65 kDa regulatory subunit A alpha isoform [K03456]
- Ppp2r1b (143439183): serine/threonine-protein phosphatase 2A regulatory subunit A [K03456]
- Ppp2r1a (143440954): serine/threonine-protein phosphatase 2A regulatory subunit A [K03456]
- Drd1 (117714206): D(1A) dopamine receptor [K04144]
- Drd2 (117699462): D(2) dopamine receptor isoform X1 [K04145]
- Drd2 (143439163): D(2) dopamine receptor isoform X1 [K04145]
- Drd3 (117718078): D(3) dopamine receptor isoform X1 [K04146]
- Drd4 (117721041): D(4) dopamine receptor [K04147]
- Cacna1a (117722924): voltage-dependent P/Q-type calcium channel subunit alpha-1A [K04344]
- Prkacb (117706647): cAMP-dependent protein kinase catalytic subunit beta isoform X1 [K04345; EC 2.7.11.11]
- Prkaca (117723055): cAMP-dependent protein kinase catalytic subunit alpha isoform X2 [K04345; EC 2.7.11.11]
- Gng12 (117715105): guanine nucleotide-binding protein G(I)/G(S)/G(O) subunit gamma-12 [K04347]
- Gng14 (117723254): putative guanine nucleotide-binding protein G(I)/G(S)/G(O) subunit gamma-14 [K04347]
- Ppp3cb (117705132): serine/threonine-protein phosphatase 2B catalytic subunit beta isoform isoform X1 [K04348; EC 3.1.3.16]
- Ppp3cc (117705334): serine/threonine-protein phosphatase 2B catalytic subunit gamma isoform isoform X1 [K04348; EC 3.1.3.16]
- Ppp3ca (117706625): serine/threonine-protein phosphatase 2B catalytic subunit alpha isoform isoform X1 [K04348; EC 3.1.3.16]
- Ppp2r2a (117705373): serine/threonine-protein phosphatase 2A 55 kDa regulatory subunit B alpha isoform isoform X1 [K04354]
- Ppp2r2d (117710161): serine/threonine-protein phosphatase 2A 55 kDa regulatory subunit B delta isoform isoform X1 [K04354]
- Ppp2r2c (117712931): protein phosphatase 2, regulatory subunit B, gamma [K04354]
- Ppp2r2b (117719763): serine/threonine-protein phosphatase 2A 55 kDa regulatory subunit B beta isoform isoform X1 [K04354]
- Atf4 (117719125): cyclic AMP-dependent transcription factor ATF-4 [K04374]
- Fos (117697448): proto-oncogene c-Fos [K04379]
- Fos (143436951): protein c-Fos [K04379]
- Ppp2ca (117709998): serine/threonine-protein phosphatase 2A catalytic subunit alpha isoform [K04382; EC 3.1.3.16]
- Ppp2cb (117721629): serine/threonine-protein phosphatase 2A catalytic subunit beta isoform [K04382; EC 3.1.3.16]
- Arrb1 (117710144): beta-arrestin-1 isoform X1 [K04439]
- Arrb2 (117711031): beta-arrestin-2 [K04439]
- Mapk8 (117705037): mitogen-activated protein kinase 8 isoform X1 [K04440; EC 2.7.11.24]
- Mapk9 (117709966): mitogen-activated protein kinase 9 isoform X1 [K04440; EC 2.7.11.24]
- Mapk12 (117718601): mitogen-activated protein kinase 12 isoform X1 [K04441; EC 2.7.11.24]
- Mapk11 (117718602): mitogen-activated protein kinase 11 [K04441; EC 2.7.11.24]
- Mapk14 (117724304): mitogen-activated protein kinase 14 isoform X1 [K04441; EC 2.7.11.24]
- Mapk13 (117724423): mitogen-activated protein kinase 13 [K04441; EC 2.7.11.24]
- Atf2 (117703314): cyclic AMP-dependent transcription factor ATF-2 isoform X1 [K04450]
- Akt1 (117697536): RAC-alpha serine/threonine-protein kinase isoform X1 [K04456; EC 2.7.11.1]
- Akt2 (117706636): RAC-beta serine/threonine-protein kinase isoform X1 [K04456; EC 2.7.11.1]
- Akt3 (117721481): RAC-gamma serine/threonine-protein kinase isoform X1 [K04456; EC 2.7.11.1]
- Akt1 (143436721): RAC-alpha serine/threonine-protein kinase [K04456; EC 2.7.11.1]
- Camk2g (117705311): calcium/calmodulin-dependent protein kinase type II subunit gamma isoform X1 [K04515; EC 2.7.11.17]
- Camk2d (117707719): calcium/calmodulin-dependent protein kinase type II subunit delta isoform X1 [K04515; EC 2.7.11.17]
- Camk2b (117713012): calcium/calmodulin-dependent protein kinase type II subunit beta isoform X1 [K04515; EC 2.7.11.17]
- Camk2a (117719604): calcium/calmodulin-dependent protein kinase type II subunit alpha isoform X1 [K04515; EC 2.7.11.17]
- Gnao1 (117722995): guanine nucleotide-binding protein G(o) subunit alpha isoform X1 [K04534]
- Gnb1 (117708200): guanine nucleotide-binding protein G(I)/G(S)/G(T) subunit beta-1 [K04536]
- Gnb2 (117698102): guanine nucleotide-binding protein G(I)/G(S)/G(T) subunit beta-2 [K04537]
- Gnb4 (117706580): guanine nucleotide-binding protein subunit beta-4 [K04538]
- Gnb5 (117712557): guanine nucleotide-binding protein subunit beta-5 [K04539]
- Gng3 (117715090): guanine nucleotide-binding protein G(I)/G(S)/G(O) subunit gamma-3 [K04540]
- Gng4 (117713460): guanine nucleotide-binding protein G(I)/G(S)/G(O) subunit gamma-4 [K04541]
- 117696108: guanine nucleotide-binding protein G(I)/G(S)/G(O) subunit gamma-5-like [K04542]
- Gng5 (117706732): guanine nucleotide-binding protein G(I)/G(S)/G(O) subunit gamma-5 [K04542]
- Gng7 (117696807): guanine nucleotide-binding protein G(I)/G(S)/G(O) subunit gamma-7 [K04543]
- Gng7 (143435810): guanine nucleotide-binding protein G(I)/G(S)/G(O) subunit gamma-7 [K04543]
- Gng8 (117700356): guanine nucleotide-binding protein G(I)/G(S)/G(O) subunit gamma-8 [K04544]
- Gng10 (117708609): guanine nucleotide-binding protein G(I)/G(S)/G(O) subunit gamma-10 [K04545]
- Gng11 (117720362): guanine nucleotide-binding protein G(I)/G(S)/G(O) subunit gamma-11 [K04546]
- 117709797: guanine nucleotide-binding protein G(I)/G(S)/G(O) subunit gamma-13 [K04547]
- Gng13 (117710798): guanine nucleotide-binding protein G(I)/G(S)/G(O) subunit gamma-13 [K04547]
- Gngt1 (117720345): guanine nucleotide-binding protein G(T) subunit gamma-T1 [K04548]
- 117702509: guanine nucleotide-binding protein G(I)/G(S)/G(O) subunit gamma-T2 [K04549]
- Gngt2 (117709843): guanine nucleotide-binding protein G(I)/G(S)/G(O) subunit gamma-T2 [K04549]
- Gnai2 (117693315): guanine nucleotide-binding protein G(i) subunit alpha-2 [K04630]
- Gnai3 (117706851): guanine nucleotide-binding protein G(i) subunit alpha [K04630]
- Gnai1 (117720623): guanine nucleotide-binding protein G(i) subunit alpha-1 [K04630]
- 117703732: guanine nucleotide-binding protein G(s) subunit alpha [K04632]
- 117703734: guanine nucleotide-binding protein G(s) subunit alpha [K04632]
- Gnal (117720109): guanine nucleotide-binding protein G(olf) subunit alpha isoform X1 [K04633]
- Gnaq (117705469): guanine nucleotide-binding protein G(q) subunit alpha [K04634]
- Scn1a (117703069): voltage-gated sodium channel type I alpha [K04833]
- Cacna1b (117710818): voltage-dependent N-type calcium channel subunit alpha-1B isoform X1 [K04849]
- Cacna1c (117715086): voltage-dependent L-type calcium channel subunit alpha-1C [K04850]
- Cacna1d (117705045): voltage-dependent L-type calcium channel subunit alpha-1D isoform X1 [K04851]
- Itpr1 (117714720): inositol 1,4,5-trisphosphate-gated calcium channel ITPR1 [K04958]
- Itpr2 (117714743): inositol 1,4,5-trisphosphate-gated calcium channel ITPR2 [K04959]
- Itpr3 (117724336): inositol 1,4,5-trisphosphate-gated calcium channel ITPR3 isoform X1 [K04960]
- Kcnj3 (117704347): potassium inwardly-rectifying channel subfamily J member 3 [K04997]
- Kcnj5 (117699118): G protein-activated inward rectifier potassium channel 4 [K04999]
- Kcnj5 (143438932): potassium inwardly-rectifying channel subfamily J member 5 [K04999]
- Kcnj6 (117717506): potassium inwardly-rectifying channel subfamily J member 6 [K05000]
- Kcnj9 (117721453): potassium inwardly-rectifying channel subfamily J member 9 [K05002]
- Slc6a3 (117723935): sodium-dependent dopamine transporter [K05036]
- Gria1 (117710867): glutamate receptor 1 isoform X1 [K05197]
- Gria2 (117707728): glutamate receptor 2 isoform X1 [K05198]
- Gria3 (117694271): glutamate receptor 3 isoform X1 [K05199]
- Grin2a (117712027): glutamate receptor ionotropic, NMDA 2A [K05209]
- Grin2b (117715132): glutamate receptor ionotropic, NMDA 2B [K05210]
- Drd5 (117712505): D(1B) dopamine receptor [K05840]
- Plcb4 (117703017): 1-phosphatidylinositol 4,5-bisphosphate phosphodiesterase beta-4 isoform X8 [K05858; EC 3.1.4.11]
- Plcb1 (117703351): LOW QUALITY PROTEIN: 1-phosphatidylinositol 4,5-bisphosphate phosphodiesterase beta-1 [K05858; EC 3.1.4.11]
- Plcb2 (117703529): 1-phosphatidylinositol 4,5-bisphosphate phosphodiesterase beta-2 isoform X2 [K05858; EC 3.1.4.11]
- Plcb3 (117712005): 1-phosphatidylinositol 4,5-bisphosphate phosphodiesterase beta-3 isoform X1 [K05858; EC 3.1.4.11]
- Creb1 (117705049): cyclic AMP-responsive element-binding protein 1 isoform X1 [K05870]
- Ppp1ca (117714791): serine/threonine-protein phosphatase PP1-alpha catalytic subunit [K06269; EC 3.1.3.16]
- Ppp1cb (117716888): serine/threonine-protein phosphatase PP1-beta catalytic subunit [K06269; EC 3.1.3.16]
- Ppp1cc (143437733): serine/threonine-protein phosphatase PP1-gamma catalytic subunit [K06269; EC 3.1.3.16]
- Gnb3 (117715413): guanine nucleotide-binding protein G(I)/G(S)/G(T) subunit beta-3 [K07825]
- Gng2 (117705975): guanine nucleotide-binding protein G(I)/G(S)/G(O) subunit gamma-2 [K07826]
- Adcy5 (117717749): adenylate cyclase type 5 [K08045; EC 4.6.1.1]
- Slc18a2 (117703350): synaptic vesicular amine transporter [K08155]
- Slc18a1 (117721881): chromaffin granule amine transporter [K08155]
- Gsk3a (117706936): glycogen synthase kinase-3 alpha [K08822; EC 2.7.11.26]
- Creb5 (117720600): cyclic AMP-responsive element-binding protein 5 isoform X1 [K09047]
- Creb3l3 (117696466): cyclic AMP-responsive element-binding protein 3-like protein 3 [K09048]
- Creb3l1 (117704442): cyclic AMP-responsive element-binding protein 3-like protein 1 [K09048]
- Creb3l4 (117707799): cyclic AMP-responsive element-binding protein 3-like protein 4 isoform X1 [K09048]
- Creb3 (117709015): cyclic AMP-responsive element-binding protein 3 [K09048]
- Creb3l2 (117720532): cyclic AMP-responsive element-binding protein 3-like protein 2 isoform X1 [K09048]
- Creb3l3 (143435805): cyclic AMP-responsive element-binding protein 3-like protein 3 [K09048]
- Atf6b (117724754): cyclic AMP-dependent transcription factor ATF-6 beta [K09049]
- Kif5a (117696638): kinesin heavy chain [K10396; EC 5.6.1.3]
- Kif5c (117703102): kinesin heavy chain [K10396; EC 5.6.1.3]
- Kif5b (117714323): kinesin-1 heavy chain [K10396; EC 5.6.1.3]
- Kif5a (143436299): kinesin heavy chain [K10396; EC 5.6.1.3]
- Ppp2r3a (117693399): serine/threonine-protein phosphatase 2A regulatory subunit B'' subunit alpha isoform X1 [K11583]
- Ppp2r3b (117699466): serine/threonine-protein phosphatase 2A regulatory subunit B'' subunit beta isoform X1 [K11583]
- Ppp2r3c (117716880): serine/threonine-protein phosphatase 2A regulatory subunit B'' subunit gamma [K11583]
- Ppp2r5e (117697124): LOW QUALITY PROTEIN: serine/threonine-protein phosphatase 2A 56 kDa regulatory subunit epsilon isoform [K11584]
- Ppp2r5c (117697356): serine/threonine-protein phosphatase 2A 56 kDa regulatory subunit gamma isoform isoform X1 [K11584]
- Ppp2r5b (117711068): serine/threonine-protein phosphatase 2A 56 kDa regulatory subunit beta isoform [K11584]
- 117712739: LOW QUALITY PROTEIN: serine/threonine-protein phosphatase 2A 56 kDa regulatory subunit gamma isoform-like [K11584]
- Ppp2r5a (117715951): serine/threonine-protein phosphatase 2A 56 kDa regulatory subunit alpha isoform [K11584]
- Ppp2r5d (117722325): serine/threonine-protein phosphatase 2A 56 kDa regulatory subunit delta isoform isoform X1 [K11584]
- Ppp2r5c (143436769): serine/threonine-protein phosphatase 2A regulatory subunit B' [K11584]
- Ppp2r5e (143437093): serine/threonine-protein phosphatase 2A regulatory subunit B' [K11584]
- Caly (117714514): neuron-specific vesicular protein calcyon isoform X1 [K15493]
- Ppp1r1b (117709924): protein phosphatase 1 regulatory subunit 1B [K15494]
- Prkcb (117717067): protein kinase C beta type isoform X1 [K19662; EC 2.7.11.13]
- Prkcg (117701003): protein kinase C gamma type isoform X1 [K19663; EC 2.7.11.13]
- Prkcg (143440904): protein kinase C gamma type [K19663; EC 2.7.11.13]

Name of this pathway: Dopaminergic synapse - Arvicanthis niloticus (African grass rat)
KEGG pathway anu04728
Class: Organismal Systems > Nervous system
